Organism: Lonicera japonica
Source: MapMan bin assignment (PLAZA 5.0)

Genes assigned to this bin (2):
- Lj2A1204T55
- Lj9A596T51

MapMan bin: Lipid metabolism > lipid degradation > phospholipase activities > phospholipase A1 activities > phosphatidylglycerol lipase (PLIP1)
Identifier: 5.7.2.1.3
Parent bin: Lipid metabolism > lipid degradation > phospholipase activities > phospholipase A1 activities
